EMBL GEMs Rhodococcus fascians A44A A44a: Purine and Pyrimidine Biosynthesis
Organism: Rhodococcus fascians A44A A44a
22 reactions and 26 genes.
The model file names no subsystems; reactions are grouped by the subsystem or pathway that their identifiers have in BiGG, VMH, KEGG or MetaCyc, so a group may be only a fragment of its pathway.

1. Adenylosuccinate synthase (ADSS), EC 6.3.4.4
   L-Aspartate + GTP + IMP -> N6-(1,2-Dicarboxyethyl)-AMP + GDP + 2 H+ + Phosphate  (cytosol)
   Genes: WP_019667913.1

2. Adenylsuccinate lyase (ADSL1r), EC 4.3.2.2
   N6-(1,2-Dicarboxyethyl)-AMP <-> AMP + Fumarate  (cytosol)
   Genes: WP_019663644.1

3. Adenylosuccinate lyase (ADSL2r), EC 4.3.2.2
   (S)-2-[5-Amino-1-(5-phospho-D-ribosyl)imidazole-4-carboxamido]succinate <-> 5-Amino-1-(5-Phospho-D-ribosyl)imidazole-4-carboxamide + Fumarate  (cytosol)
   Genes: WP_019663644.1

4. Phosphoribosylaminoimidazolecarboxamide formyltransferase (AICART), EC 2.1.2.3
   10-Formyltetrahydrofolate + 5-Amino-1-(5-Phospho-D-ribosyl)imidazole-4-carboxamide <-> 5-Formamido-1-(5-phospho-D-ribosyl)imidazole-4-carboxamide + 5,6,7,8-Tetrahydrofolate  (cytosol)
   Genes: WP_019664477.1

5. IMP cyclohydrolase (IMPC), EC 3.5.4.10
   H2O + IMP <-> 5-Formamido-1-(5-phospho-D-ribosyl)imidazole-4-carboxamide  (cytosol)
   Genes: WP_019664477.1

6. Phosphoribosylglycinamide formyltransferase (GARFT), EC 2.1.2.2
   10-Formyltetrahydrofolate + N1-(5-Phospho-D-ribosyl)glycinamide <-> N2-Formyl-N1-(5-phospho-D-ribosyl)glycinamide + H+ + 5,6,7,8-Tetrahydrofolate  (cytosol)
   Genes: WP_032364999.1 or WP_033190742.1

7. Phosphoribosylformylglycinamidine synthase (PRFGS), EC 6.3.5.3
   ATP + N2-Formyl-N1-(5-phospho-D-ribosyl)glycinamide + L-Glutamine + H2O -> ADP + 2-(Formamido)-N1-(5-phospho-D-ribosyl)acetamidine + L-Glutamate + H+ + Phosphate  (cytosol)
   Genes: WP_019666557.1 or (WP_019667373.1 and WP_019667378.1)

8. Phosphoribosylaminoimidazole synthase (PRAIS), EC 6.3.3.1
   ATP + 2-(Formamido)-N1-(5-phospho-D-ribosyl)acetamidine -> ADP + 5-amino-1-(5-phospho-D-ribosyl)imidazole + 2 H+ + Phosphate  (cytosol)
   Genes: WP_019667367.1

9. Aspartate carbamoyltransferase (ASPCT), EC 2.1.3.2
   L-Aspartate + Carbamoyl phosphate -> N-Carbamoyl-L-aspartate + H+ + Phosphate  (cytosol)
   Genes: WP_019666389.1

10. Dihydroorotase (DHORTS), EC 3.5.2.3
   (S)-Dihydroorotate + H2O <-> N-Carbamoyl-L-aspartate + H+  (cytosol)
   Genes: WP_037180978.1 or WP_037181328.1

11. CTP synthase (glutamine) (CTPS2), EC 6.3.4.2
   ATP + L-Glutamine + H2O + UTP -> ADP + CTP + L-Glutamate + 2 H+ + Phosphate  (cytosol)
   Genes: WP_037181132.1

12. Dihydoorotic acid dehydrogenase (quinone8) (DHORD2)
   (S)-Dihydroorotate + Ubiquinone-8 -> Orotate + Ubiquinol-8  (cytosol)
   Genes: WP_037181300.1

13. Orotate phosphoribosyltransferase (ORPT), EC 2.4.2.10
   Orotidine 5'-phosphate + Diphosphate <-> Orotate + 5-Phospho-alpha-D-ribose 1-diphosphate  (cytosol)
   Genes: WP_037143444.1

14. Glutamine phosphoribosyldiphosphate amidotransferase (GLUPRT), EC 2.4.2.14
   L-Glutamine + H2O + 5-Phospho-alpha-D-ribose 1-diphosphate -> L-Glutamate + Diphosphate + 5-Phospho-beta-D-ribosylamine  (cytosol)
   Genes: WP_019665867.1 or WP_026348179.1

15. Phosphoribosylglycinamide synthase (PRAGSr), EC 6.3.4.13
   ATP + Glycine + 5-Phospho-beta-D-ribosylamine <-> ADP + N1-(5-Phospho-D-ribosyl)glycinamide + H+ + Phosphate  (cytosol)
   Genes: WP_037184743.1

16. GAR transformylase-T (GART), EC 2.1.2.-
   ATP + Formate + N1-(5-Phospho-D-ribosyl)glycinamide -> ADP + N2-Formyl-N1-(5-phospho-D-ribosyl)glycinamide + H+ + Phosphate  (cytosol)
   Genes: WP_020113365.1

17. Dihydroorotic acid (menaquinone-8) (DHORD5)
   (S)-Dihydroorotate + Menaquinone 8 -> Menaquinol 8 + Orotate  (cytosol)
   Genes: WP_037181300.1

18. IMP dehydrogenase (IMPD), EC 1.1.1.205
   H2O + IMP + NAD+ -> H+ + NADH + Xanthosine 5'-phosphate  (cytosol)
   Genes: WP_019663613.1 and WP_019667604.1 and WP_037181593.1

19. GMP synthase (GMPS), EC 6.3.5.2
   ATP + Ammonium + Xanthosine 5'-phosphate -> AMP + GMP + 2 H+ + Diphosphate  (cytosol)
   Genes: WP_037140029.1

20. GMP synthase (GMPS2), EC 6.3.5.2
   ATP + L-Glutamine + H2O + Xanthosine 5'-phosphate -> AMP + L-Glutamate + GMP + 2 H+ + Diphosphate  (cytosol)
   Genes: WP_020111133.1 or WP_037140029.1

21. Orotidine-5'-phosphate decarboxylase (OMPDC), EC 4.1.1.23
   H+ + Orotidine 5'-phosphate -> CO2 + UMP  (cytosol)
   Genes: WP_080733961.1

22. Phosphoribosylaminoimidazolesuccinocarboxamide synthase (PRASCSi), EC 6.3.2.6
   5-amino-1-(5-phospho-D-ribosyl)imidazole-4-carboxylate + L-Aspartate + ATP -> (S)-2-[5-Amino-1-(5-phospho-D-ribosyl)imidazole-4-carboxamido]succinate + ADP + H+ + Phosphate  (cytosol)
   Genes: WP_037184791.1